Exopolysaccharide biosynthesis - Rhodocyclaceae bacterium Thauera-like
KEGG pathway rbh00543
Organism: Rhodocyclaceae bacterium Thauera-like (Prokaryotes > Bacteria > Betaproteobacteria > unclassified Rhodocyclaceae)
Genes are placed on KEGG's reference pathway by orthology. The organism may not use every step.
Class: Metabolism > Glycan biosynthesis and metabolism

Extracellular polysaccharides or exopolysaccharides (EPS) are diverse macromolecules synthesized by microorganisms and secreted into the surrounding environment. Major parts of biofilms for bacterial communities are formed by exopolysaccharides, such as colonic acid, alginate, Psl polysaccharide, poly-N-acetyl-glucosamine and vibrio polysaccharide. Other examples of EPSs include amylovoran and stewartan in plant-pathogenic bacteria, as well as industrially used xanthan.

Genes:
* B4966_06560: serine O-acetyltransferase [K00640; EC 2.3.1.30]
* B4966_07400: serine O-acetyltransferase [K00640; EC 2.3.1.30]
* B4966_11290: hypothetical protein [K13658; EC 2.4.1.251]
